Inhibition of GNAQ-regulated signaling in uveal melanoma
Pan troglodytes pathway, WikiPathways WP5490
This pathway was inferred from Homo sapiens pathway WP5490.gpml (WP5490_r142101) with a 91.0% conversion rate.
Classified as: G protein mediated signaling pathway; uveal cancer; melanocyte

This pathway describes parallel and converging signaling pathways driven by GNAQ (Gαq) in uveal melanoma, and the inhibitory effects of darovasertib and FAKi (FAK inhibitor). Key points from Arang et al: Darovasertib is a dual inhibitor of PKC and PRK/PKN; downstream of mutant GNAQ darovasertib blocks ERK and diminishes FAK activity; Darovasertib and FAKi act synergistically in preclinical uveal melanoma models.

This pathway model was developed based on Figure 7 in Arang et al.

Interactions (the order is not curated; it follows the arrows of the diagram):
1. GNAQ -> TRIO
2. GNAQ -> (PLCB1, PLCB2, PLCB3, PLCB4)
3. TRIO -> RHOA
4. RHOA -> (PKN1, PKN2, PKN3)
5. RHOA -> ROCK1
6. (PKN1, PKN2, PKN3) -> PTK2 (dashed line)
7. PTK2 -> (PIK3CA, PIK3CB, PIK3CD, PIK3R1, PIK3R2, PIK3R3)
8. PTK2 -| LATS1:LATS2:MOB1A complex
9. PTK2 -> YAP1
10. (PIK3CA, PIK3CB, PIK3CD, PIK3R1, PIK3R2, PIK3R3) -> (AKT1, AKT2, AKT3)
11. (AKT1, AKT2, AKT3) -| TSC1:TSC2 complex
12. TSC1:TSC2 complex -| MTOR
13. MTOR -> Aberrant cell growth Survival Cancer [nucleus]
14. LATS1:LATS2:MOB1A complex -| YAP1
15. YAP1 -> YAP1 [nucleus]
16. ROCK1 -> PTK2 (dashed line)
17. (PLCB1, PLCB2, PLCB3, PLCB4) -> DAG (dashed line)
18. DAG -> PKC (dashed line)
19. PKC -> MAPK1 (dashed line)
20. MAPK1 -> Aberrant cell growth Survival Cancer [nucleus] (dashed line)
21. (FAK inhibitor, Darovasertib) -> Cell death Tumor regression (dashed line)
22. Darovasertib -| (PKN1, PKN2, PKN3)
23. Darovasertib -| PKC
24. FAK inhibitor -| PTK2
25. (TEAD1, YAP1, TEAD2, TEAD3, TEAD4) drives transcription or translation of Aberrant cell growth Survival Cancer [nucleus] (dashed line)

Genes and proteins (33): TEAD1, GNAQ, TSC1, YAP1, PTK2, MTOR, PIK3CA, TRIO, RHOA, PKN1, ROCK1, TEAD2, TEAD3, TEAD4, PLCB1, PLCB2, PLCB3, PLCB4, MAPK1, LATS1, LATS2, MOB1A, PKN2, PKN3, AKT1, AKT2, AKT3, TSC2, PIK3CB, PIK3CD, PIK3R1, PIK3R2, PIK3R3

Metabolites: FAK inhibitor, Darovasertib, DAG

Diagram labels: Melanocyte; Classical signaling pathway; Non-canonical signaling pathway; Hippo pathway
References:
- Arang N et al. (2023) High-throughput chemogenetic drug screening reveals PKC-RhoA/PKN as a targetable signaling vulnerability in GNAQ-driven uveal melanoma. Cell Rep Med. PMID 37858338